# Protein modification > phosphorylation > protein serine/threonine phosphatase superfamily > PPP Fe-Zn-dependent phosphatase families > PP1-class phosphatase

Organism: Salvia bowleyana
Source: MapMan bin assignment (PLAZA 5.0)

Genes assigned to this bin (6):
SalBow3G2165 SalBow3G4506 SalBow6G3704 SalBow6G4005 SalBow6G5183 SalBow7G0476

Identifier: 18.4.25.1.1
Parent bin: Protein modification > phosphorylation > protein serine/threonine phosphatase superfamily > PPP Fe-Zn-dependent phosphatase families
